ecModel_batch_curated (Yeast-Species-GEMs, ec_Kluyveromyces_lactis_GEM): Reactions with no subsystem (part 5 of 18)
Organism: Kluyveromyces lactis
3409 reactions and 647 genes.

809. cardiolipin (1-16:1, 2-18:1, 3-16:0, 4-18:1) [mitochondrial membrane] SLIME rxn (r_4138)
   cardiolipin (1-16:1, 2-18:1, 3-16:0, 4-18:1) [mitochondrial membrane] → 1.40594 cardiolipin backbone [mitochondrial membrane] + 0.256429 C16:0 chain [cytoplasm] + 0.254413 C16:1 chain [cytoplasm] + 0.564934 C18:1 chain [cytoplasm]

810. cardiolipin (1-16:1, 2-18:1, 3-16:1, 4-18:1) [mitochondrial membrane] SLIME rxn (r_4139)
   cardiolipin (1-16:1, 2-18:1, 3-16:1, 4-18:1) [mitochondrial membrane] → 1.40191 cardiolipin backbone [mitochondrial membrane] + 0.508826 C16:1 chain [cytoplasm] + 0.564934 C18:1 chain [cytoplasm]

811. cardiolipin (1-18:1, 2-18:1, 3-16:0, 4-16:1) [mitochondrial membrane] SLIME rxn (r_4140)
   cardiolipin (1-18:1, 2-18:1, 3-16:0, 4-16:1) [mitochondrial membrane] → 1.40594 cardiolipin backbone [mitochondrial membrane] + 0.256429 C16:0 chain [cytoplasm] + 0.254413 C16:1 chain [cytoplasm] + 0.564934 C18:1 chain [cytoplasm]

812. cardiolipin (1-18:1, 2-18:1, 3-16:1, 4-16:1) [mitochondrial membrane] SLIME rxn (r_4141)
   cardiolipin (1-18:1, 2-18:1, 3-16:1, 4-16:1) [mitochondrial membrane] → 1.40191 cardiolipin backbone [mitochondrial membrane] + 0.508826 C16:1 chain [cytoplasm] + 0.564934 C18:1 chain [cytoplasm]

813. cardiolipin (1-18:1, 2-18:1, 3-18:0, 4-16:1) [mitochondrial membrane] SLIME rxn (r_4142)
   cardiolipin (1-18:1, 2-18:1, 3-18:0, 4-16:1) [mitochondrial membrane] → 1.434 cardiolipin backbone [mitochondrial membrane] + 0.254413 C16:1 chain [cytoplasm] + 0.284483 C18:0 chain [cytoplasm] + 0.564934 C18:1 chain [cytoplasm]

814. cardiolipin (1-18:1, 2-18:1, 3-18:1, 4-16:1) [mitochondrial membrane] SLIME rxn (r_4143)
   cardiolipin (1-18:1, 2-18:1, 3-18:1, 4-16:1) [mitochondrial membrane] → 1.42997 cardiolipin backbone [mitochondrial membrane] + 0.254413 C16:1 chain [cytoplasm] + 0.8474 C18:1 chain [cytoplasm]

815. cardiolipin (1-18:1, 2-18:1, 3-16:0, 4-18:1) [mitochondrial membrane] SLIME rxn (r_4144)
   cardiolipin (1-18:1, 2-18:1, 3-16:0, 4-18:1) [mitochondrial membrane] → 1.434 cardiolipin backbone [mitochondrial membrane] + 0.256429 C16:0 chain [cytoplasm] + 0.8474 C18:1 chain [cytoplasm]

816. cardiolipin (1-18:1, 2-18:1, 3-16:1, 4-18:1) [mitochondrial membrane] SLIME rxn (r_4145)
   cardiolipin (1-18:1, 2-18:1, 3-16:1, 4-18:1) [mitochondrial membrane] → 1.42997 cardiolipin backbone [mitochondrial membrane] + 0.254413 C16:1 chain [cytoplasm] + 0.8474 C18:1 chain [cytoplasm]

817. cardiolipin (1-16:0, 2-16:1, 3-18:1, 4-18:1) [mitochondrial membrane] SLIME rxn (r_4146)
   cardiolipin (1-16:0, 2-16:1, 3-18:1, 4-18:1) [mitochondrial membrane] → 1.40393 cardiolipin backbone [mitochondrial membrane] + 0.256429 C16:0 chain [cytoplasm] + 0.254413 C16:1 chain [cytoplasm] + 0.564934 C18:1 chain [cytoplasm]

818. cardiolipin (1-16:1, 2-16:1, 3-18:1, 4-18:1) [mitochondrial membrane] SLIME rxn (r_4147)
   cardiolipin (1-16:1, 2-16:1, 3-18:1, 4-18:1) [mitochondrial membrane] → 1.40191 cardiolipin backbone [mitochondrial membrane] + 0.508826 C16:1 chain [cytoplasm] + 0.564934 C18:1 chain [cytoplasm]

819. cardiolipin (1-18:0, 2-16:1, 3-18:1, 4-18:1) [mitochondrial membrane] SLIME rxn (r_4148)
   cardiolipin (1-18:0, 2-16:1, 3-18:1, 4-18:1) [mitochondrial membrane] → 1.43198 cardiolipin backbone [mitochondrial membrane] + 0.254413 C16:1 chain [cytoplasm] + 0.284483 C18:0 chain [cytoplasm] + 0.564934 C18:1 chain [cytoplasm]

820. cardiolipin (1-18:1, 2-16:1, 3-18:1, 4-18:1) [mitochondrial membrane] SLIME rxn (r_4149)
   cardiolipin (1-18:1, 2-16:1, 3-18:1, 4-18:1) [mitochondrial membrane] → 1.42997 cardiolipin backbone [mitochondrial membrane] + 0.254413 C16:1 chain [cytoplasm] + 0.8474 C18:1 chain [cytoplasm]

821. cardiolipin (1-16:0, 2-18:1, 3-18:1, 4-18:1) [mitochondrial membrane] SLIME rxn (r_4150)
   cardiolipin (1-16:0, 2-18:1, 3-18:1, 4-18:1) [mitochondrial membrane] → 1.43198 cardiolipin backbone [mitochondrial membrane] + 0.256429 C16:0 chain [cytoplasm] + 0.8474 C18:1 chain [cytoplasm]

822. cardiolipin (1-16:1, 2-18:1, 3-18:1, 4-18:1) [mitochondrial membrane] SLIME rxn (r_4151)
   cardiolipin (1-16:1, 2-18:1, 3-18:1, 4-18:1) [mitochondrial membrane] → 1.42997 cardiolipin backbone [mitochondrial membrane] + 0.254413 C16:1 chain [cytoplasm] + 0.8474 C18:1 chain [cytoplasm]

823. ATP:alpha-D-galactose 1-phosphotransferase (r_4222)
   ATP + alpha-D-Galactose → ADP + alpha-D-galactose 1-phosphate + H+  (cytoplasm)
   Genes: GAL3 [YDR009W]

824. Sodium transport ATPase 5 (EC 3.6.3.7) (r_4224)
   ATP [cytoplasm] + H2O [cytoplasm] + sodium [cytoplasm] → ADP [cytoplasm] + H+ [cytoplasm] + phosphate [cytoplasm] + sodium [extracellular]
   Genes: ENA5 [YDR038C] or ENA2 [YDR039C] or KLLA0_E14587g [Q6CN82_KLULA]

825. nitric oxide, NADPH2:oxygen oxidoreductase (r_4254), EC 1.14.12.17
   NADH + 2 oxygen + 2 nitric oxide → H+ + NAD + 2 nitrate  (cytoplasm)
   Genes: YHB1 [Q6CV64_KLULA]

826. Flavohemoprotein (EC 1.14.12.17) (Flavohemoglobin) (Hemoglobin-like protein) (Nitric oxide dioxygenase) (NO oxygenase) (NOD) (r_4255)
   NADPH + 2 oxygen + 2 nitric oxide → H+ + NADP(+) + 2 nitrate  (cytoplasm)
   Genes: YHB1 [Q6CV64_KLULA]

827. Putative lipoate-protein ligase A (EC 6.3.1.20) (Altered inheritance rate of mitochondria protein 22) (r_4256)
   ATP + H+ + (R)-Lipoate → diphosphate + Lipoyl-AMP  (cytoplasm)
   Genes: AIM22 [Q6CLK8_KLULA]

828. [lipoyl-carrier protein]-L-lysine:lipoate ligase (AMP-forming) (r_4258), EC 6.3.1.20
   ATP + (R)-Lipoate + Apoprotein → AMP + diphosphate + Protein N6-(lipoyl)lysine  (cytoplasm)
   Genes: AIM22 [Q6CLK8_KLULA]

829. diphthine:ammonia ligase (AMP-forming) (r_4278), EC 6.3.1.14
   ammonium + ATP + Peptide diphthine → AMP + diphosphate + H+ + Peptide diphthamide  (cytoplasm)
   Genes: DPH6 [Q6CQH8_KLULA]

830. ATP:D-fructose-6-phosphate 2-phosphotransferase (r_4282), EC 2.7.1.105, 3.1.3.46
   ATP + beta-D-Fructose 6-phosphate → ADP + beta-D-fructose 2,6-bisphosphate + H+  (cytoplasm)
   Genes: KLLA0_B05709g [Q6CW99_KLULA]

831. Putative esterase YMR210W (EC 3.1.1.-) (r_4309)
   H2O + 1-oleoyl-sn-glycerol → glycerol + H+ + oleate  (cytoplasm)
   Genes: MGL2 [Q6CRV8_KLULA]

832. glycerol transport via channel (r_1172)
   glycerol [cytoplasm] → glycerol [extracellular]
   Genes: AQY3 [YFL054C] or FPS1 [Q6CQ15_KLULA]

833. glycerol transport (r_1171)
   glycerol [extracellular] + H+ [extracellular] → glycerol [cytoplasm] + H+ [cytoplasm]
   Genes: STL1 [Q6CIJ0_KLULA] or GUP1 [YGL084C] or GUP2 [F2Z661_KLULA]

834. glycerol transport, lipid particle-cytoplasm (reversible) (r_3597_REV)
   glycerol [cytoplasm] → glycerol [lipid particle]

835. glycerol transport, lipid particle-cytoplasm (r_3597)
   glycerol [lipid particle] → glycerol [cytoplasm]

836. oleate [cytoplasm] SLIME rxn (r_3978)
   oleate → 0.281459 fatty acid backbone + 0.282467 C18:1 chain  (cytoplasm)

837. lipid backbone pseudoreaction (r_4063)
   0.0069103 1-phosphatidyl-1D-myo-inositol backbone + 0.0265829 ergosterol + 0.0068058 ergosterol ester backbone + 0.0014801 fatty acid backbone + 0.0059508 phosphatidyl-L-serine backbone + 0.025783 phosphatidylcholine backbone + 0.0069293 phosphatidylethanolamine backbone + 0.0068571 triglyceride backbone → lipid backbone  (cytoplasm)

838. octadecenoate (n-C18:1) transport, cytoplasm-peroxisome (r_2231)
   oleate [cytoplasm] → oleate [peroxisome]
   Genes: PXA2 [Q6CWP3_KLULA] and PXA1 [Q6CKD6_KLULA]

839. octadecenoate (n-C18:1) transport, cytoplasm-peroxisome (reversible) (r_2231_REV)
   oleate [peroxisome] → oleate [cytoplasm]
   Genes: PXA2 [Q6CWP3_KLULA] and PXA1 [Q6CKD6_KLULA]

840. oleate transport, cytoplasm-ER membrane (r_3513)
   oleate [cytoplasm] → oleate [endoplasmic reticulum membrane]

841. oleate transport, cytoplasm-ER membrane (reversible) (r_3513_REV)
   oleate [endoplasmic reticulum membrane] → oleate [cytoplasm]

842. octadecenoate (n-C18:1) transport, cytoplasm-lipid particle (r_3574)
   oleate [cytoplasm] → oleate [lipid particle]

843. octadecenoate (n-C18:1) transport, cytoplasm-lipid particle (reversible) (r_3574_REV)
   oleate [lipid particle] → oleate [cytoplasm]

844. oleate transport (r_4613)
   oleate [cytoplasm] → oleate [mitochondrion]

845. oleate transport (reversible) (r_4613_REV)
   oleate [mitochondrion] → oleate [cytoplasm]

846. octadecenoate (n-C18:1) transport (reversible) (r_2192_REV)
   oleate [cytoplasm] → oleate [extracellular]

847. octadecenoate (n-C18:1) transport (r_2192)
   oleate [extracellular] → oleate [cytoplasm]

848. oleate transport, cell envelope-cytoplasm (reversible) (r_3611_REV)
   oleate [cytoplasm] → oleate [cell envelope]

849. oleate transport, cell envelope-cytoplasm (r_3611)
   oleate [cell envelope] → oleate [cytoplasm]

850. Iron sulfur cluster assembly protein 2, mitochondrial (Iron sulfur cluster scaffold protein 2) (r_4325)
   S-sulfanyl-[L-cysteine desulfurase] + [disordered-form [Fe-S] cluster scaffold protein] → S-sulfanyl-[cysteine desulfurase]-[disordered-form scaffold protein] complex  (mitochondrion)
   Genes: ISU2 [YOR226C] or ISU1 [ISU1_KLULA]

851. Maltodextrin glucosidase (maltotriose) (r_4400), EC 3.2.1.20
   H2O + alpha-maltotriose → D-glucose + maltose  (extracellular)

852. alpha-glucosidase (reversible) (r_4420_REV), EC 3.2.1.20
   D-fructose + D-glucose → H2O + turanose  (extracellular)

853. alpha-glucosidase (r_4420), EC 3.2.1.20
   H2O + turanose → D-fructose + D-glucose  (extracellular)

854. maltose transport (r_1227)
   H+ [extracellular] + maltose [extracellular] → H+ [cytoplasm] + maltose [cytoplasm]
   Genes: MAL31 [YBR298C] or MPH2 [YDL247W] or MAL11 [Q6CWZ8_KLULA] or MPH3 [YJR160C]

855. Pyrophosphate transport in via proton symport (r_4460)
   2 H+ [extracellular] + diphosphate [extracellular] → diphosphate [cytoplasm] + 2 H+ [cytoplasm]

856. AMP transport in/out via proton symport (r_4463)
   H+ [extracellular] + AMP [extracellular] → AMP [cytoplasm] + H+ [cytoplasm]

857. CMP transport in/out via proton symport (r_4466)
   H+ [extracellular] + CMP [extracellular] → CMP [cytoplasm] + H+ [cytoplasm]

858. R06790 (r_4568)
   H+ + phenylacetic acid → 4-hydroxyphenyl acetate  (cytoplasm)

859. Dihydroxy-acid dehydratase, mitochondrial (r_4577)
   3-methyl-2-oxobutanoate → 3-hydroxy-3-methyl-2-oxobutanoate  (cytoplasm)

860. Ketol-acid reductoisomerase, mitochondrial (r_4578)
   NADPH + 2-acetyllactic acid → H+ + NADP(+) + 3-hydroxy-3-methyl-2-oxobutanoate  (cytoplasm)

861. a-galactosidase (stachyose) (r_4585), EC 3.2.1.22
   H2O + stachyose → D-galactose + raffinose  (cytoplasm)

862. Probable metabolite transport protein YBR241C (r_4169)
   D-galactose [cytoplasm] → D-galactose [vacuole]
   Genes: KLLA0_F06853g [F2Z638_KLULA]

863. Probable metabolite transport protein YBR241C (reversible) (r_4169_REV)
   D-galactose [vacuole] → D-galactose [cytoplasm]
   Genes: KLLA0_F06853g [F2Z638_KLULA]

864. Lactose galactohydrolase (No1) (r_5119No1)
   D-galactose + D-glucose + 8.1952e-08 prot_P00723 → H2O + lactose  (cytoplasm)
   Genes: BGAL_KLULA

865. Lactose galactohydrolase (No1) (r_5112No1)
   H2O + lactose + 4.4092e-08 prot_P00723 → D-galactose + alpha-D-Glucose  (cytoplasm)
   Genes: BGAL_KLULA

866. Lactose galactohydrolase (reversible) (No1) (r_5112_REVNo1)
   D-galactose + alpha-D-Glucose + 8.1952e-08 prot_P00723 → H2O + lactose  (cytoplasm)
   Genes: BGAL_KLULA

867. Isomaltose 6-alpha-D-glucanohydrolase (reversible) (r_4318_REV), EC 3.2.1.10
   D-glucose + alpha-D-Glucose → H2O + Isomaltose  (cytoplasm)
   Genes: Q6CSK8_KLULA

868. Isomaltose 6-alpha-D-glucanohydrolase (r_4318), EC 3.2.1.10
   H2O + Isomaltose → D-glucose + alpha-D-Glucose  (cytoplasm)
   Genes: Q6CSK8_KLULA

869. glucose transport, vacuolar (r_1805)
   D-glucose [cytoplasm] → D-glucose [vacuole]
   Genes: KLLA0_F06853g [F2Z638_KLULA]

870. glucose transport, vacuolar (reversible) (r_1805_REV)
   D-glucose [vacuole] → D-glucose [cytoplasm]
   Genes: KLLA0_F06853g [F2Z638_KLULA]

871. sucrose glucohydrolase (reversible) (r_4317_REV), EC 3.2.1.10
   D-fructose + D-glucose → H2O + sucrose  (cytoplasm)
   Genes: Q6CSK8_KLULA

872. sucrose glucohydrolase (r_4317), EC 3.2.1.10
   H2O + sucrose → D-fructose + D-glucose  (cytoplasm)
   Genes: Q6CSK8_KLULA

873. Probable metabolite transport protein YBR241C (r_4168)
   D-fructose [cytoplasm] → D-fructose [vacuole]
   Genes: KLLA0_F06853g [F2Z638_KLULA]

874. Probable metabolite transport protein YBR241C (reversible) (r_4168_REV)
   D-fructose [vacuole] → D-fructose [cytoplasm]
   Genes: KLLA0_F06853g [F2Z638_KLULA]

875. D-Mannitol:NAD+ 2-oxidoreductase (reversible) (r_4183_REV), EC 1.1.1.-
   D-fructose + H+ + NADH → NAD + Mannitol  (cytoplasm)
   Genes: DSF1 [YEL070W] or KLLA0_E22397g [Q6CM75_KLULA] or KLLA0_E24003g [Q6CM06_KLULA]

876. D-Mannitol:NAD+ 2-oxidoreductase (r_4183), EC 1.1.1.-
   NAD + Mannitol → D-fructose + H+ + NADH  (cytoplasm)
   Genes: DSF1 [YEL070W] or KLLA0_E22397g [Q6CM75_KLULA] or KLLA0_E24003g [Q6CM06_KLULA]

877. Dextrin 6-alpha-D-glucanohydrolase (reversible) (r_4319_REV), EC 3.2.1.10
   2 D-glucose → 2 H2O + Dextrin  (cytoplasm)
   Genes: Q6CSK8_KLULA

878. Dextrin 6-alpha-D-glucanohydrolase (r_4319), EC 3.2.1.10
   2 H2O + Dextrin → 2 D-glucose  (cytoplasm)
   Genes: Q6CSK8_KLULA

879. beta-glucosidase (methyl-alpha-D-glucoside) (reversible) (r_4390_REV), EC 3.2.1.21
   D-glucose + methanol → H2O + methyl alpha-D-glucopyranoside  (cytoplasm)

880. beta-glucosidase (methyl-alpha-D-glucoside) (r_4390), EC 3.2.1.21
   H2O + methyl alpha-D-glucopyranoside → D-glucose + methanol  (cytoplasm)

881. ATP:D-glucose 6-phosphotransferase (No1) (r_4235No1)
   ATP + D-glucose + 1.8618e-07 prot_Q6CUZ3 → ADP + D-glucose 6-phosphate  (cytoplasm)
   Genes: EMI2 [HXKG_KLULA]

882. D-glucose 6-phosphate transport (reversible) (r_4453_REV)
   D-glucose 6-phosphate [cytoplasm] → D-glucose 6-phosphate [extracellular]

883. D-glucose 6-phosphate transport (r_4453)
   D-glucose 6-phosphate [extracellular] → D-glucose 6-phosphate [cytoplasm]

884. Methanol diffusion (r_4391)
   methanol [cytoplasm] → methanol [extracellular]

885. alpha-Methyl-D-glucoside transport via proton symport (reversible) (r_4392_REV)
   H+ [cytoplasm] + methyl alpha-D-glucopyranoside [cytoplasm] → H+ [extracellular] + methyl alpha-D-glucopyranoside [extracellular]

886. alpha-Methyl-D-glucoside transport via proton symport (r_4392)
   H+ [extracellular] + methyl alpha-D-glucopyranoside [extracellular] → H+ [cytoplasm] + methyl alpha-D-glucopyranoside [cytoplasm]

887. stachyose synthase (r_4586), EC 2.4.1.-
   sucrose + stachyose → 2 raffinose  (cytoplasm)

888. Oligo-1,6-glucosidase IMA2 (EC 3.2.1.10) (Alpha-glucosidase) (Isomaltase 2) (reversible) (r_4338_REV)
   2 alpha-D-Glucose → H2O + Starch  (cytoplasm)
   Genes: Q6CSK8_KLULA

889. Oligo-1,6-glucosidase IMA2 (EC 3.2.1.10) (Alpha-glucosidase) (Isomaltase 2) (r_4338)
   H2O + Starch → 2 alpha-D-Glucose  (cytoplasm)
   Genes: Q6CSK8_KLULA

890. phosphate transport (r_4607)
   phosphate [cytoplasm] → phosphate [Golgi]

891. UDP transport (r_4609)
   UDP [cytoplasm] → UDP [Golgi]

892. UDP transport (r_4610)
   UDP [cytoplasm] → UDP [nucleus]

893. ATP transport (r_4619), EC 2.7.4.6
   ATP [cytoplasm] + ADP [vacuole] → ADP [cytoplasm] + ATP [vacuole]

894. ATP transport (r_4624), EC 2.7.4.6
   ATP [cytoplasm] + ADP [endoplasmic reticulum membrane] → ADP [cytoplasm] + ATP [endoplasmic reticulum membrane]

895. Estrone 3-sulfate sulfohydrolase (r_4681), EC 3.1.6.1, 3.1.6.2
   H2O + estrone 3-sulfate → H+ + sulphate + estrone  (cytoplasm)
   Genes: KLLA0_F03146g [Q6CLG7_KLULA]

896. sarcosine:oxygen oxidoreductase (demethylating) (r_4731), EC 1.5.3.1
   H2O + oxygen + sarcosine → formaldehyde + hydrogen peroxide + L-glycine  (cytoplasm)
   Genes: KLLA0_F02860g [Q6CLI0_KLULA]

897. benzoate,[reduced DPH---hemoprotein reductase]:oxygen oxidoreductase (4-hydroxylating) (r_4841), EC 1.14.13.12
   H+ + NADPH + oxygen + Benzoate → 4-hydroxybenzoate + H2O + NADP(+)  (cytoplasm)
   Genes: KLLA0_D11638g [Q6CR59_KLULA]

898. D-Aspartate:oxygen oxidoreductase (deaminating) (r_4845), EC 1.4.3.1, 1.4.3.15
   H2O + oxygen + D-aspartate → ammonium + hydrogen peroxide + oxaloacetate  (cytoplasm)
   Genes: KLLA0_A02475g [Q6CY80_KLULA]

899. 4-Carboxymethylenebut-2-en-4-olide lactonohydrolase (r_4920), EC 3.1.1.45
   H2O + 4-carboxylatomethylenebut-2-en-4-olide → H+ + maleylacetate  (cytoplasm)

900. 4-carboxymethylenebut-2-en-4-olide lactonohydrolase (r_4921), EC 3.1.1.45
   H2O + trans-4-carboxymethylenebut-2-en-4-olide → H+ + maleylacetate  (cytoplasm)

901. MNXR100447 (r_4950)
   ATP [cytoplasm] + glutathione [extracellular] + H2O [cytoplasm] → ADP [cytoplasm] + glutathione [cytoplasm] + H+ [cytoplasm] + phosphate [cytoplasm]
   Genes: STE6 [Q6CV74_KLULA]

902. R06758 (r_4954)
   oxygen + 3-dimethylallyl-4-hydroxyphenylpyruvate → CO2 + 3-Dimethylallyl-4-hydroxymandelic acid  (cytoplasm)
   Genes: KLLA0_B12980g [Q6CVD0_KLULA]

903. MNXR103101 (r_5114), EC 1.3.8.7
   FADH2 + acryloyl-CoA → FAD + H+ + propionyl-CoA  (cytoplasm)
   Genes: KLLA0_E15181g [Q6CN55_KLULA]

904. 2-Carboxy-2,5-dihydro-5-oxofuran-2-acetate lyase (decyclizing) (r_5142), EC 5.5.1.2
   2-(carboxymethyl)-5-oxo-2,5-dihydro-2-furoate → H+ + 3-carboxy-cis,cis-muconate  (cytoplasm)

905. prephenate dehydratase (r_0938), EC 4.2.1.51
   H+ + prephenate → CO2 + H2O + keto-phenylpyruvate  (cytoplasm)
   Genes: Q6CP67_KLULA

906. phosphoribosylanthranilate isomerase (r_0913), EC 5.3.1.24
   N-(5-phospho-beta-D-ribosyl)anthranilate → 1-(2-carboxyphenylamino)-1-deoxy-D-ribulose 5-phosphate  (cytoplasm)

907. C-3 sterol keto reductase (4-methylzymosterol) (r_0236), EC 1.1.1.270
   3-dehydro-4-methylzymosterol + H+ + NADPH → 4alpha-methylzymosterol + NADP(+)  (cytoplasm)

908. C-3 sterol keto reductase (zymosterol) (r_0237), EC 1.1.1.270
   H+ + NADPH + zymosterol intermediate 2 → NADP(+) + zymosterol  (cytoplasm)

909. zymosterol transport, cytoplasm-ER membrane (r_3553)
   zymosterol [cytoplasm] → zymosterol [endoplasmic reticulum membrane]

910. zymosterol transport, ER membrane-lipid particle (r_3720)
   zymosterol [endoplasmic reticulum membrane] → zymosterol [lipid particle]

911. zymosterol transport, ER membrane-lipid particle (reversible) (r_3720_REV)
   zymosterol [lipid particle] → zymosterol [endoplasmic reticulum membrane]

912. zymosterol transport, cytoplasm-ER membrane (reversible) (r_3553_REV)
   zymosterol [endoplasmic reticulum membrane] → zymosterol [cytoplasm]

913. zymosterol transport (reversible) (r_2107_REV)
   zymosterol [cytoplasm] → zymosterol [cell envelope]
   Genes: PDR11 [YIL013C] or AUS1 [YOR011W]

914. zymosterol transport (r_2107)
   zymosterol [cell envelope] → zymosterol [cytoplasm]
   Genes: PDR11 [YIL013C] or AUS1 [YOR011W]

915. zymosterol transport (reversible) (r_1278_REV)
   zymosterol [cell envelope] → zymosterol [extracellular]
   Genes: PDR11 [YIL013C] or AUS1 [YOR011W]

916. zymosterol transport (r_1278)
   zymosterol [extracellular] → zymosterol [cell envelope]
   Genes: PDR11 [YIL013C] or AUS1 [YOR011W]

917. ATP synthase (r_0226), EC 3.6.3.14
   ADP [mitochondrion] + 3 H+ [cytoplasm] + phosphate [mitochondrion] → ATP [mitochondrion] + 2 H+ [mitochondrion] + H2O [mitochondrion]

918. ADP/ATP transporter (reversible) (r_1110_REV)
   ADP [mitochondrion] + ATP [cytoplasm] → ADP [cytoplasm] + ATP [mitochondrion]
   Genes: PET9 [ADT_KLULA] or AAC3 [YBR085W]

919. ammonia transport (reversible) (r_1115_REV)
   ammonium [cytoplasm] → ammonium [extracellular]
   Genes: ATO3 [Q6CPR3_KLULA] or MEP1 [Q6CVL9_KLULA] or KLLA0_D07744g [Q6CRN1_KLULA] or MEP3 [YPR138C]

920. phosphate transport (reversible) (r_1244_REV)
   H+ [cytoplasm] + phosphate [cytoplasm] → H+ [extracellular] + phosphate [extracellular]
   Genes: PHO89 [Q6CLC1_KLULA] or PHO87 [Q6CL30_KLULA] or PHO90 [YJL198W] or PHO84 [Kluyveromyces_lactis@Seq_1199] or PHO91 [YNR013C]

921. sodium proton antiporter (reversible) (r_1258_REV)
   H+ [cytoplasm] + sodium [extracellular] → H+ [extracellular] + sodium [cytoplasm]
   Genes: NHX1 [Q6CWT1_KLULA] or NHA1 [Q6CQI7_KLULA]

922. water diffusion (reversible) (r_1277_REV)
   H2O [cytoplasm] → H2O [extracellular]
   Genes: KLLA0_B10010g [Q6CVR5_KLULA]

923. ADP transport (reversible) (r_1644_REV)
   ADP [nucleus] → ADP [cytoplasm]

924. ADP transport (reversible) (r_1645_REV)
   ADP [endoplasmic reticulum] → ADP [cytoplasm]

925. AMP transport (reversible) (r_1656_REV)
   AMP [cytoplasm] → AMP [nucleus]

926. ATP diffusion (reversible) (r_1660_REV)
   ATP [nucleus] → ATP [cytoplasm]

927. ATP transport (reversible) (r_1661_REV)
   ATP [endoplasmic reticulum] → ATP [cytoplasm]

928. CO2 transport (reversible) (r_1691_REV)
   CO2 [endoplasmic reticulum] → CO2 [cytoplasm]

929. CO2 transport (reversible) (r_1694_REV)
   CO2 [cytoplasm] → CO2 [nucleus]

930. CO2 transport (reversible) (r_1695_REV)
   CO2 [peroxisome] → CO2 [cytoplasm]

931. CO2 transport (reversible) (r_1696_REV)
   CO2 [mitochondrion] → CO2 [cytoplasm]

932. CO2 transport (reversible) (r_1697_REV)
   CO2 [extracellular] → CO2 [cytoplasm]

933. coenzyme A transport (reversible) (r_1698_REV)
   CoA [endoplasmic reticulum] → CoA [cytoplasm]

934. coenzyme A transport (reversible) (r_1699_REV)
   CoA [nucleus] → CoA [cytoplasm]

935. coenzyme A transport (reversible) (r_1700_REV)
   CoA [cytoplasm] → CoA [peroxisome]

936. diphosphate transport (reversible) (r_1747_REV)
   diphosphate [peroxisome] → diphosphate [cytoplasm]

937. GDP transport (reversible) (r_1801_REV)
   GDP [cytoplasm] → GDP [Golgi]

938. GDP transport (reversible) (r_1802_REV)
   GDP [nucleus] → GDP [cytoplasm]

939. H+ diffusion (reversible) (r_1825_REV)
   H+ [endoplasmic reticulum] → H+ [cytoplasm]

940. H+ diffusion (reversible) (r_1826_REV)
   H+ [Golgi] → H+ [cytoplasm]

941. H+ diffusion (reversible) (r_1827_REV)
   H+ [lipid particle] → H+ [cytoplasm]

942. H+ diffusion (reversible) (r_1829_REV)
   H+ [nucleus] → H+ [cytoplasm]

943. H+ diffusion (reversible) (r_1830_REV)
   H+ [peroxisome] → H+ [cytoplasm]

944. H+ diffusion (reversible) (r_1831_REV)
   H+ [vacuole] → H+ [cytoplasm]

945. hydrogen peroxide transport (reversible) (r_1839_REV)
   hydrogen peroxide [nucleus] → hydrogen peroxide [cytoplasm]

946. NADPH transport (reversible) (r_1964_REV)
   NADPH [endoplasmic reticulum] → NADPH [cytoplasm]

947. NH3 transport (reversible) (r_1965_REV)
   ammonium [mitochondrion] → ammonium [cytoplasm]

948. O2 transport (reversible) (r_1977_REV)
   oxygen [endoplasmic reticulum] → oxygen [cytoplasm]

949. O2 transport (reversible) (r_1978_REV)
   oxygen [mitochondrion] → oxygen [cytoplasm]

950. O2 transport (reversible) (r_1979_REV)
   oxygen [cytoplasm] → oxygen [extracellular]

951. O2 transport (reversible) (r_1980_REV)
   oxygen [peroxisome] → oxygen [cytoplasm]

952. phosphate transport (reversible) (r_2008_REV)
   phosphate [vacuole] → phosphate [cytoplasm]
   Genes: PHO91 [YNR013C]

953. pyrophosphate transport (reversible) (r_2032_REV)
   diphosphate [mitochondrion] → diphosphate [cytoplasm]

954. water diffusion (reversible) (r_2094_REV)
   H2O [endoplasmic reticulum] → H2O [cytoplasm]
   Genes: KLLA0_B10010g [Q6CVR5_KLULA]

955. water diffusion (reversible) (r_2095_REV)
   H2O [Golgi] → H2O [cytoplasm]

956. water diffusion (reversible) (r_2096_REV)
   H2O [mitochondrion] → H2O [cytoplasm]

957. water diffusion (reversible) (r_2097_REV)
   H2O [nucleus] → H2O [cytoplasm]

958. water diffusion (reversible) (r_2098_REV)
   H2O [peroxisome] → H2O [cytoplasm]

959. water diffusion (reversible) (r_2099_REV)
   H2O [vacuole] → H2O [cytoplasm]

960. coenzyme A: cytoplasm to LP (reversible) (r_2125_REV)
   CoA [lipid particle] → CoA [cytoplasm]

961. H+ transport, cytoplasm-ER membrane (reversible) (r_3525_REV)
   H+ [endoplasmic reticulum membrane] → H+ [cytoplasm]

962. H2O transport, cytoplasm-ER membrane (reversible) (r_3526_REV)
   H2O [endoplasmic reticulum membrane] → H2O [cytoplasm]
   Genes: KLLA0_B10010g [Q6CVR5_KLULA]

963. CO2 transport, cytoplasm-ER membrane (reversible) (r_3527_REV)
   CO2 [endoplasmic reticulum membrane] → CO2 [cytoplasm]

964. coenzyme A transport, cytoplasm-ER membrane (reversible) (r_3528_REV)
   CoA [endoplasmic reticulum membrane] → CoA [cytoplasm]

965. NADPH transport, cytoplasm-ER membrane (reversible) (r_3529_REV)
   NADPH [endoplasmic reticulum membrane] → NADPH [cytoplasm]

966. O2 transport, cytoplasm-ER membrane (reversible) (r_3531_REV)
   oxygen [endoplasmic reticulum membrane] → oxygen [cytoplasm]

967. NADH transport, cytoplasm-ER membrane (reversible) (r_3532_REV)
   NADH [endoplasmic reticulum membrane] → NADH [cytoplasm]

968. NAD transport, cytoplasm-ER membrane (reversible) (r_3533_REV)
   NAD [endoplasmic reticulum membrane] → NAD [cytoplasm]

969. diphosphate transport, cytoplasm-ER membrane (reversible) (r_3536_REV)
   diphosphate [endoplasmic reticulum membrane] → diphosphate [cytoplasm]

970. phosphate transport, cytoplasm-ER membrane (reversible) (r_3537_REV)
   phosphate [endoplasmic reticulum membrane] → phosphate [cytoplasm]

971. CMP transport, cytoplasm-ER membrane (reversible) (r_3540_REV)
   CMP [endoplasmic reticulum membrane] → CMP [cytoplasm]

972. ATP transport, cytoplasm-ER membrane (reversible) (r_3543_REV)
   ATP [endoplasmic reticulum membrane] → ATP [cytoplasm]

973. AMP transport, cytoplasm-ER membrane (reversible) (r_3544_REV)
   AMP [endoplasmic reticulum membrane] → AMP [cytoplasm]

974. NADPH transport, cytoplasm-lipid particle (reversible) (r_3583_REV)
   NADPH [lipid particle] → NADPH [cytoplasm]

975. ATP transport, cytoplasm-lipid particle (reversible) (r_3585_REV)
   ATP [lipid particle] → ATP [cytoplasm]

976. AMP transport, cytoplasm-lipid particle (reversible) (r_3586_REV)
   AMP [lipid particle] → AMP [cytoplasm]

977. diphosphate transport, cytoplasm-lipid particle (reversible) (r_3587_REV)
   diphosphate [lipid particle] → diphosphate [cytoplasm]

978. H2O transport, cytoplasm-lipid particle (reversible) (r_3596_REV)
   H2O [lipid particle] → H2O [cytoplasm]

979. ATP transport, cytoplasm-cell envelope (reversible) (r_3601_REV)
   ATP [cell envelope] → ATP [cytoplasm]

980. ADP transport, cytoplasm-cell envelope (reversible) (r_3602_REV)
   ADP [cell envelope] → ADP [cytoplasm]

981. H+ transport, cytoplasm-cell envelope (reversible) (r_3603_REV)
   H+ [cell envelope] → H+ [cytoplasm]

982. H2O transport, cytoplasm-cell envelope (reversible) (r_3604_REV)
   H2O [cell envelope] → H2O [cytoplasm]
   Genes: KLLA0_B10010g [Q6CVR5_KLULA]

983. phosphate transport, cytoplasm-cell envelope (reversible) (r_3605_REV)
   phosphate [cell envelope] → phosphate [cytoplasm]
   Genes: PHO87 [Q6CL30_KLULA] or PHO90 [YJL198W] or PHO84 [Kluyveromyces_lactis@Seq_1199]

984. H2O transport, cytoplasm-vacuolar membrane (reversible) (r_3648_REV)
   H2O [vacuolar membrane] → H2O [cytoplasm]

985. phosphate transport, cytoplasm-vacuolar membrane (reversible) (r_3649_REV)
   phosphate [vacuolar membrane] → phosphate [cytoplasm]
   Genes: PHO91 [YNR013C]

986. H+ transport, cytoplasm-vacuolar membrane (reversible) (r_3650_REV)
   H+ [vacuolar membrane] → H+ [cytoplasm]

987. ATP transport, cytoplasm-vacuolar membrane (reversible) (r_3651_REV)
   ATP [vacuolar membrane] → ATP [cytoplasm]

988. ADP transport, cytoplasm-vacuolar membrane (reversible) (r_3652_REV)
   ADP [vacuolar membrane] → ADP [cytoplasm]

989. carbon dioxide transport, cytoplasm-vacuolar membrane (reversible) (r_3653_REV)
   CO2 [vacuolar membrane] → CO2 [cytoplasm]

990. H2O transport, cytoplasm-Golgi membrane (reversible) (r_3662_REV)
   H2O [Golgi membrane] → H2O [cytoplasm]

991. phosphate transport, cytoplasm-Golgi membrane (reversible) (r_3663_REV)
   phosphate [Golgi membrane] → phosphate [cytoplasm]

992. H+ transport, cytoplasm-Golgi membrane (reversible) (r_3664_REV)
   H+ [Golgi membrane] → H+ [cytoplasm]

993. carbon dioxide transport, cytoplasm-Golgi membrane (reversible) (r_3665_REV)
   CO2 [Golgi membrane] → CO2 [cytoplasm]

994. ATP transport, cytoplasm-Golgi membrane (reversible) (r_3666_REV)
   ATP [Golgi membrane] → ATP [cytoplasm]

995. ADP transport, cytoplasm-Golgi membrane (reversible) (r_3667_REV)
   ADP [Golgi membrane] → ADP [cytoplasm]

996. H2O transport, cytoplasm-mitochondrial membrane (reversible) (r_3668_REV)
   H2O [mitochondrial membrane] → H2O [cytoplasm]

997. carbon dioxide transport, cytoplasm-mitochondrial membrane (reversible) (r_3669_REV)
   CO2 [mitochondrial membrane] → CO2 [cytoplasm]

998. coenzyme A transport, mitochondrial membrane-cytoplasm (reversible) (r_3680_REV)
   CoA [cytoplasm] → CoA [mitochondrial membrane]
   Genes: LEU5 [Q6CMP3_KLULA]

999. H+ transport, mitochondrion-mitochondrial membrane (reversible) (r_3957_REV)
   H+ [mitochondrial membrane] → H+ [mitochondrion]

1000. CMP transport, mitochondrion-mitochondrial membrane (reversible) (r_3959_REV)
   CMP [mitochondrial membrane] → CMP [mitochondrion]
   Genes: RIM2 [Q6CM21_KLULA]

1001. phosphate transport, mitochondrion-mitochondrial membrane (reversible) (r_3961_REV)
   phosphate [mitochondrial membrane] → phosphate [mitochondrion]
   Genes: MIR1 [Q6CV65_KLULA]

1002. diphosphate transport, mitochondrion-mitochondrial membrane (reversible) (r_3962_REV)
   diphosphate [mitochondrial membrane] → diphosphate [mitochondrion]

1003. Pyrophosphate transport in via proton symport (reversible) (r_4460_REV)
   diphosphate [cytoplasm] + 2 H+ [cytoplasm] → 2 H+ [extracellular] + diphosphate [extracellular]

1004. AMP transport in/out via proton symport (reversible) (r_4463_REV)
   AMP [cytoplasm] + H+ [cytoplasm] → H+ [extracellular] + AMP [extracellular]

1005. CMP transport in/out via proton symport (reversible) (r_4466_REV)
   CMP [cytoplasm] + H+ [cytoplasm] → H+ [extracellular] + CMP [extracellular]

1006. phosphate transport (reversible) (r_4607_REV)
   phosphate [Golgi] → phosphate [cytoplasm]

1007. UDP transport (reversible) (r_4609_REV)
   UDP [Golgi] → UDP [cytoplasm]

1008. UDP transport (reversible) (r_4610_REV)
   UDP [nucleus] → UDP [cytoplasm]

1009. ATP transport (reversible) (r_4619_REV), EC 2.7.4.6
   ADP [cytoplasm] + ATP [vacuole] → ATP [cytoplasm] + ADP [vacuole]

1010. ATP transport (reversible) (r_4624_REV), EC 2.7.4.6
   ADP [cytoplasm] + ATP [endoplasmic reticulum membrane] → ATP [cytoplasm] + ADP [endoplasmic reticulum membrane]

1011. Urea amidohydrolase (reversible) (r_4790_REV), EC 3.5.1.5
   2 ammonium + CO2 → 2 H+ + H2O + urea  (cytoplasm)

1012. urea hydro-lyase (cyanamide-forming) (r_4210), EC 4.2.1.69
   urea → H2O + Cyanamide  (cytoplasm)
   Genes: DDI2 [YFL061W]

1013. urea hydro-lyase (cyanamide-forming) (reversible) (r_4210_REV), EC 4.2.1.69
   H2O + Cyanamide → urea  (cytoplasm)
   Genes: DDI2 [YFL061W]

1014. Urea amidohydrolase (r_4790), EC 3.5.1.5
   2 H+ + H2O + urea → 2 ammonium + CO2  (cytoplasm)

1015. urea transport (reversible) (r_1273_REV)
   2 H+ [cytoplasm] + urea [cytoplasm] → 2 H+ [extracellular] + urea [extracellular]
   Genes: DUR3 [Q6CSV9_KLULA]

1016. urea transport (r_1273)
   2 H+ [extracellular] + urea [extracellular] → 2 H+ [cytoplasm] + urea [cytoplasm]
   Genes: DUR3 [Q6CSV9_KLULA]

1017. heme O monooxygenase (arm) (arm_r_0530)
   heme o + NADH + oxygen → pmet_r_0530  (mitochondrion)
   Genes: COX15 [Q6CNS1_KLULA] or (ARH1 [Q6CPS8_KLULA] and YAH1 [Q6CVQ1_KLULA])

1018. heme O monooxygenase (No1) (r_0530No1)
   pmet_r_0530 [mitochondrion] + 1.0851e-05 prot_Q6CNS1 [cytoplasm] → H2O [mitochondrion] + heme a [mitochondrion] + NAD [mitochondrion]
   Genes: COX15 [Q6CNS1_KLULA]

1019. heme a transport (r_4040)
   heme a [mitochondrion] → heme a [cytoplasm]

1020. heme a transport (reversible) (r_4040_REV)
   heme a [cytoplasm] → heme a [mitochondrion]

1021. heme O monooxygenase (No2) (r_0530No2)
   1.0851e-05 prot_Q6CVQ1 [cytoplasm] + 1.0851e-05 prot_Q6CPS8 [cytoplasm] + pmet_r_0530 [mitochondrion] → H2O [mitochondrion] + heme a [mitochondrion] + NAD [mitochondrion]
   Genes: ARH1 [Q6CPS8_KLULA] and YAH1 [Q6CVQ1_KLULA]

1022. iron (II) transport (arm) (arm_r_1178)
   iron(2+) → pmet_r_1178  (extracellular)
   Genes: FET4 [Q6CN85_KLULA] or FET3 [FET3_KLULA]

1023. iron (II) transport (No1) (r_1178No1)
   pmet_r_1178 [extracellular] + 1.7268e-06 prot_Q6CN85 [cytoplasm] → iron(2+) [cytoplasm]
   Genes: FET4 [Q6CN85_KLULA]

1024. iron (II) transport (No2) (r_1178No2)
   pmet_r_1178 [extracellular] + 1.7268e-06 prot_Q6CII3 [cytoplasm] → iron(2+) [cytoplasm]
   Genes: FET3 [FET3_KLULA]

1025. Agmatine amidinohydrolase (arm) (arm_r_4664)
   H2O + agmatine → pmet_r_4664  (cytoplasm)
   Genes: KLLA0_F04235g [Q6CLB8_KLULA] or GBU1_KLULA

1026. Agmatine amidinohydrolase (No1) (r_4664No1)
   pmet_r_4664 + 2.7448e-07 prot_Q6CLB8 → putrescine + urea  (cytoplasm)
   Genes: KLLA0_F04235g [Q6CLB8_KLULA]

1027. putrescine transport (r_1252)
   H+ [vacuole] + putrescine [cytoplasm] → H+ [cytoplasm] + putrescine [vacuole]
   Genes: TPO1 [Q6CJJ7_KLULA]

1028. putrescine transport (reversible) (r_1252_REV)
   H+ [cytoplasm] + putrescine [vacuole] → H+ [vacuole] + putrescine [cytoplasm]
   Genes: TPO1 [Q6CJJ7_KLULA]

1029. putrescine transport (reversible) (r_1251_REV)
   H+ [extracellular] + putrescine [cytoplasm] → H+ [cytoplasm] + putrescine [extracellular]
   Genes: TPO1 [Q6CJJ7_KLULA]

1030. putrescine transport (r_1251)
   H+ [cytoplasm] + putrescine [extracellular] → H+ [extracellular] + putrescine [cytoplasm]
   Genes: TPO1 [Q6CJJ7_KLULA]

1031. Agmatine amidinohydrolase (No2) (r_4664No2)
   pmet_r_4664 + 2.7448e-07 prot_Q6CIB4 → putrescine + urea  (cytoplasm)
   Genes: GBU1_KLULA

1032. 4-Guanidinobutanoate amidinohydrolase (arm) (arm_r_4939)
   4-guanidinobutanoic acid + H2O → pmet_r_4939  (cytoplasm)
   Genes: KLLA0_F04235g [Q6CLB8_KLULA] or GBU1_KLULA

1033. 4-Guanidinobutanoate amidinohydrolase (No1) (r_4939No1)
   2.7448e-07 prot_Q6CLB8 + pmet_r_4939 → gamma-aminobutyrate + urea  (cytoplasm)
   Genes: KLLA0_F04235g [Q6CLB8_KLULA]

1034. 4-Guanidinobutanoate amidinohydrolase (No2) (r_4939No2)
   2.7448e-07 prot_Q6CIB4 + pmet_r_4939 → gamma-aminobutyrate + urea  (cytoplasm)
   Genes: GBU1_KLULA

1035. Polyphosphate phosphohydrolase (reversible) (arm) (arm_r_4333_REV)
   H+ + 2 phosphate → pmet_r_4333_REV  (cytoplasm)
   Genes: PPX1 [Q6CWI6_KLULA] or PPN1 [PPN1_KLULA]

1036. Polyphosphate phosphohydrolase (reversible) (No1) (r_4333_REVNo1)
   1.8057e-09 prot_Q6CWI6 + pmet_r_4333_REV → H2O + polyphosphate  (cytoplasm)
   Genes: PPX1 [Q6CWI6_KLULA]

1037. Polyphosphate phosphohydrolase (arm) (arm_r_4333)
   H2O + polyphosphate → pmet_r_4333  (cytoplasm)
   Genes: PPX1 [Q6CWI6_KLULA] or PPN1 [PPN1_KLULA]

1038. Polyphosphate phosphohydrolase (No1) (r_4333No1)
   pmet_r_4333 + 1.8057e-09 prot_Q6CWI6 → H+ + 2 phosphate  (cytoplasm)
   Genes: PPX1 [Q6CWI6_KLULA]

1039. Polyphosphate phosphohydrolase (No2) (r_4333No2)
   pmet_r_4333 + 1.8057e-09 prot_Q6CWT7 → H+ + 2 phosphate  (cytoplasm)
   Genes: PPN1 [PPN1_KLULA]

1040. Polyphosphate phosphohydrolase (reversible) (No2) (r_4333_REVNo2)
   1.8057e-09 prot_Q6CWT7 + pmet_r_4333_REV → H2O + polyphosphate  (cytoplasm)
   Genes: PPN1 [PPN1_KLULA]

1041. draw_prot_F2Z607
   62.4526 prot_pool → prot_F2Z607  (cytoplasm)
   Genes: ADE2 [F2Z607_KLULA]

1042. draw_prot_F2Z614
   71.3399 prot_pool → prot_F2Z614  (cytoplasm)
   Genes: SDH1 [F2Z614_KLULA]

1043. draw_prot_F2Z666
   64.0405 prot_pool → prot_F2Z666  (cytoplasm)
   Genes: PUT2 [F2Z666_KLULA]

1044. draw_prot_F2Z6B1
   53.9339 prot_pool → prot_F2Z6B1  (cytoplasm)
   Genes: GND2 [F2Z6B1_KLULA]

1045. draw_prot_F2Z6D6
   28.9732 prot_pool → prot_F2Z6D6  (cytoplasm)
   Genes: SEC53 [F2Z6D6_KLULA]

1046. draw_prot_O13366
   45.4523 prot_pool → prot_O13366  (cytoplasm)
   Genes: PDA1 [ODPA_KLULA]

1047. draw_prot_O13471
   86.794 prot_pool → prot_O13471  (cytoplasm)
   Genes: HIS2 [HIS2_KLULA]

1048. draw_prot_O13474
   24.8151 prot_pool → prot_O13474  (cytoplasm)
   Genes: URA10 [PYRE_KLULA]

1049. draw_prot_O13476
   37.625 prot_pool → prot_O13476  (cytoplasm)
   Genes: LIP2 [LIPB_KLULA]

1050. draw_prot_O14433
   46.6409 prot_pool → prot_O14433  (cytoplasm)
   Genes: ARG8 [ARGD_KLULA]

1051. draw_prot_O43112
   60.4287 prot_pool → prot_O43112  (cytoplasm)
   Genes: PCK1 [PCKA_KLULA]

1052. draw_prot_O59863
   69.9821 prot_pool → prot_O59863  (cytoplasm)
   Genes: PLB2 [PLB_KLULA]

1053. draw_prot_O60011
   78.4193 prot_pool → prot_O60011  (cytoplasm)
   Genes: ACS1 [ACS1_KLULA]